# Multi-process regulation > phosphatidylinositol and inositol phosphate system > degradation > phosphoinositide 3-phosphatase (PTEN)

Organism: Lactuca sativa
Source: MapMan bin assignment (PLAZA 5.0)

Genes assigned to this bin (8):
Lsat_1_v5_gn_3_90360, Lsat_1_v5_gn_3_98660, Lsat_1_v5_gn_3_98721, Lsat_1_v5_gn_3_98761, Lsat_1_v5_gn_3_98880, Lsat_1_v5_gn_5_70961, Lsat_1_v5_gn_7_89141, Lsat_1_v5_gn_9_111380

Identifier: 27.5.2.5
Parent bin: Multi-process regulation > phosphatidylinositol and inositol phosphate system > degradation
